# Phytohormone action > signalling peptides > CRP (cysteine-rich-peptide) category > EPF/EPFL-peptide activity > EPF/EPFL-precursor polypeptide

Organism: Setaria italica
Source: MapMan bin assignment (PLAZA 5.0)

Genes assigned to this bin (14):
- Seita.9G142700
- Seita.3G402700
- Seita.1G325800
- Seita.5G425700
- Seita.5G364000
- Seita.2G026200
- Seita.7G255900
- Seita.9G532100
- Seita.9G109800
- Seita.6G189500
- Seita.7G122200
- Seita.3G205600
- Seita.6G217800
- Seita.8G166000

Identifier: 11.10.2.3.1
Parent bin: Phytohormone action > signalling peptides > CRP (cysteine-rich-peptide) category > EPF/EPFL-peptide activity
